A KEGG organism pathway
Organism: Rickettsia sp. MEAM1 (Bemisia tabaci) (Prokaryotes > Bacteria > Alphaproteobacteria > Rickettsia)
Derived from the reference map by orthology, which does not show that the pathway is active here.
Only part of this genome's gene assignments is listed here.

Reactions
* L-Glutamate => 2-Oxoglutarate. L-Glutamate + NAD+ + H2O <=> 2-Oxoglutarate + Ammonia + NADH + H+ (R00243, EC 1.4.1.2). Catalysed by glutamate dehydrogenase: BA173_02900.

Name of this pathway: Taurine and hypotaurine metabolism - Rickettsia sp. MEAM1 (Bemisia tabaci)
KEGG pathway ric00430
Class: Metabolism > Metabolism of other amino acids
